MapMan bin: Polyamine metabolism > polyamine degradation > FAD-dependent polyamine oxidase activities > cytosolic polyamine oxidase (PAO1)
Species: Aegilops tauschii
Database: MapMan bin assignment (PLAZA 5.0)
Identifier: 8.5.2.1
Parent bin: Polyamine metabolism > polyamine degradation > FAD-dependent polyamine oxidase activities

Genes assigned to this bin (3):
- AET4Gv20654900
- AET7Gv20928100
- AET7Gv21301800
